Pyridoxal 5'-phosphate salvage in Cruoricaptor ignavus

Class: Cofactor metabolism. Proteins placed by automatic annotation (unreviewed entries).

Sub-pathway: pyridoxal 5'-phosphate from pyridoxine 5'-phosphate
Step 1 of 1: pyridoxal 5'-phosphate synthase (EC 1.4.3.5). Genes: pdxH (SAMN05443429_106137, A0A1M6F8B1)
  pyridoxine 5'-phosphate + O2 = pyridoxal 5'-phosphate + H2O2 [RHEA:15149]
  pyridoxamine 5'-phosphate + O2 + H2O = pyridoxal 5'-phosphate + H2O2 + NH4(+) [RHEA:15817]
